CD63
Organism: Canis lupus familiaris

Ligands in cell-cell communication lists:
- AMBN: listed by ConnectomeDB2025; inferred from the human pair; PMID 17708745, 21149578
- AMELX: listed by ConnectomeDB2025; inferred from the human pair; PMID 17708745
- ENAM: listed by ConnectomeDB2025; inferred from the human pair; PMID 17708745
- TIMP1 (Metalloproteinase inhibitor 1): listed by ConnectomeDB2025; inferred from the human pair; PMID 16917503